# Nutrient uptake > metal homeostasis > iron > long-distance iron transport > metal chelator nicotianamine transporter (TCR)

Organism: Acer truncatum
Source: MapMan bin assignment (PLAZA 5.0)

Genes assigned to this bin (4):
Atru.chr12.1002, Atru.chr12.1004, Atru.chr13.213, Atru.chr5.3449

Identifier: 25.4.2.5.3
Parent bin: Nutrient uptake > metal homeostasis > iron > long-distance iron transport
